AGORA2 Clostridium hathewayi 12489931: Cholesterol metabolism
Organism: Clostridium hathewayi 12489931
4 reactions and 3 genes.

- Dimethylallyl diphosphate + Isopentenyl diphosphate => Geranyl diphosphate + Diphosphate in the cytosol. Dimethylallyltranstransferase (EC 2.5.1.1), encoded by g.32467.CDS.1545. Rhea 22411; KEGG R01658; MetaNetX MNXR97512.
- Geranyl diphosphate + Isopentenyl diphosphate => Farnesyl diphosphate + Diphosphate in the cytosol. Geranyltranstransferase (EC 2.5.1.10), encoded by g.32467.CDS.1545. Rhea 19364; KEGG R02003; MetaNetX MNXR99634.
- Farnesyl diphosphate + Isopentenyl diphosphate => 2-trans,6-trans,10-trans-geranylgeranyl diphosphate(3-) + Diphosphate in the cytosol. Farnesyltranstransferase (EC 2.5.1.29), encoded by g.32467.CDS.4523. MetaNetX MNXR55435.
- lanosterol => (S)-2,3-epoxysqualene in the cytosol. (S)-2,3-epoxysqualene synthase (EC 5.4.99.7), encoded by g.32467.CDS.2157. MetaNetX MNXR3256.

Genes: g.32467.CDS.1545, g.32467.CDS.4523, g.32467.CDS.2157